Organism: Chryseolinea soli KIS68-18, genome GCF_003589925.1 (Bacteroidota); 6 of 27 orthologous groups of one pathway present.

- GspD, Type II/type III secretion systems/type IV pilus secretin GspD/PulD/PilQ/YscC/InvG/EscC/HrcC,GspD/ SctC family (COG1450): D4L85_RS00780 (WP_119752528.1, 634 aa)
- GspE, Type II secretion system/type IV pilus assembly ATPase GspE/PulE/PilB (COG2804): D4L85_RS00785 (WP_119752529.1, 477 aa)
- GspF, Type II secretion system/type IV pilus membrane platform protein GspF/PulF/PilC (COG1459): D4L85_RS00685 (WP_119752509.1, 380 aa)
- GspO, Type II secretion system/type IV prepilin peptidase GspO/PulO/PilD (COG2165): D4L85_RS00795 (WP_119752531.1, 148 aa)
- PilF, Type IV pilus assembly pilotin PilF, contains TPR repeats (COG3063): D4L85_RS00655 (WP_119752504.1, 1127 aa), D4L85_RS04775 (WP_160143541.1, 611 aa), D4L85_RS09525 (WP_119754103.1, 341 aa), D4L85_RS11640 (WP_160143675.1, 1158 aa), D4L85_RS11840 (WP_119754505.1, 637 aa), D4L85_RS12785 (WP_119754676.1, 508 aa), D4L85_RS19945 (WP_160143869.1, 268 aa), D4L85_RS20510 (WP_119756063.1, 865 aa), D4L85_RS22240 (WP_119756374.1, 928 aa), D4L85_RS22785 (WP_119756470.1, 400 aa), D4L85_RS23700 (WP_119756643.1, 1036 aa), D4L85_RS24260 (WP_119756743.1, 642 aa), D4L85_RS27175 (WP_119757259.1, 893 aa), D4L85_RS34285 (WP_119758592.1, 695 aa)
- PilJ, PilJ domain of type IV pilus chemoreceptor PilJ (COG6004): D4L85_RS28975 (WP_119757623.1, 614 aa)
Not found in this genome: EpsS (COG6003), FimT (COG4970), GspC (COG3031), GspL (COG4972), GspM (COG3166), GspN (COG6001), GspO (COG1989), GspS (COG6002), ComE (COG4796), PulJ (COG4795), PilO (COG3167), FimV (COG3170), PilA (COG4969), PilE (COG4968), PilT (COG2805), PilV (COG4967), PilW (COG4966), PilX (COG4726), PilY1 (COG3419), PilX2 (COG6006), PilY2 (COG6005)

Pathway or system: Type II secretion/Type IV pili.
